2-oxoisovalerate decarboxylation to isobutanoyl-CoA

Organism: Amaranthus hypochondriacus
Source: AhypochondriacusCyc enzyme list, placed on PMN pathways by enzyme name (computationally predicted pathway/genome database)

Identifier: PWY-5046
Synonyms: branched-chain α-keto acid dehydrogenase system; branched-chain α-keto acid dehydrogenase complex; branched-chain 2-oxo acid dehydrogenase complex; branched-chain 2-oxo acid dehydrogenase system
Pathway class: Respiration
Evidence in the reference record: computational

Summary (from the reference record of this pathway):
General information: Branched-chain α-keto acid dehydrogenase, also known as BCKDH, is a mitochondrial multienzyme complex that catalyzes the oxidative decarboxylation of branched-chain α-keto acids, which are the result of the deamination of branched-chain amino acids, such as L-leucine, L-isoleucine and L-valine (see superpathway of leucine, valine, and isoleucine biosynthesis). BCKDH is composed of three catalytic units: (i) a branched-chain α-keto acid decarboxylase, also refered to as E1 subunit (EC 1.2.4.4). This subunit is itself composed of two types of subunits: E1α and E1β; (ii) a dihydrolipoyl transacylase, E2 (EC 2.3.1.168), which was shown to form a 24-mer core with octagonal symmetry [PMID 10933498]; and (iii) a dihydrolipoyl dehydrogenase E3 (EC 1.8.1.4).

Reaction steps:
1. 3-methyl-2-oxobutanoate + a [BCAA dehydrogenase E2 protein] N6-lipoyl-L-lysine + H+ => an [apo BCAA dehydrogenase E2 protein] N6-S-[2-methylpropanoyl]dihydrolipoyl-L-lysine + CO2 (EC 1.2.4.4; 1.2.4.4-RXN)
   enzyme: 3-methyl-2-oxobutanoate dehydrogenase, encoded by AH006233, AH011799, AH011802, AH007636, AH008658, AH002773
   follows step 3
2. an [apo BCAA dehydrogenase E2 protein] N6-S-[2-methylpropanoyl]dihydrolipoyl-L-lysine + coenzyme A => isobutanoyl-CoA + an [apo BCAA dehydrogenase E2 protein] N6-dihydrolipoyl-L-lysine (EC 2.3.1.168; 2.3.1.168-RXN)
   enzyme: dihydrolipoyllysine-residue (2-methylpropanoyl)transferase, encoded by AH006988
3. an [apo BCAA dehydrogenase E2 protein] N6-dihydrolipoyl-L-lysine + NAD+ <=> a [BCAA dehydrogenase E2 protein] N6-lipoyl-L-lysine + NADH + H+ (EC 1.8.1.4; RXN-7719)
   enzyme: dihydrolipoamide dehydrogenase, encoded by AH011799, AH011802, AH007109

Genes (8): AH006233, AH011799, AH011802, AH007636, AH008658, AH002773, AH006988, AH007109
